One subsystem of AGORA2 Enterococcus faecalis ERR2221236, a genome-scale metabolic model of Enterococcus faecalis ERR2221236, version 2.01: 30 reactions and 35 genes.

1. 6-phospho-beta-glucosidase, EC 3.2.1.86
   H2O + Salicin 6-phosphate -> 2-(Hydroxymethyl)phenol + D-Glucose 6-phosphate  (cytosol)
   Genes: ERR2221236.contigs.RAST.CDS.154 or ERR2221236.contigs.RAST.CDS.1847 or ERR2221236.contigs.RAST.CDS.2361 or ERR2221236.contigs.RAST.CDS.825 or ERR2221236.contigs.RAST.CDS.1672 or ERR2221236.contigs.RAST.CDS.155 or ERR2221236.contigs.RAST.CDS.2491
   MetaNetX MNXR68225

2. alpha-D-Glucose 6-phosphate ketol-isomerase, EC 5.3.1.9
   D-Glucose 6-phosphate <-> beta-D-glucose 6-phosphate  (cytosol)
   Genes: ERR2221236.contigs.RAST.CDS.830
   MetaNetX MNXR69084

3. beta-D-Glucose 6-phosphate ketol-isomerase, EC 5.3.1.9
   beta-D-glucose 6-phosphate <-> D-Fructose 6-phosphate  (cytosol)
   Genes: ERR2221236.contigs.RAST.CDS.830
   MetaNetX MNXR82946

4. Phosphofructokinase, EC 2.7.1.11
   ATP + D-Fructose 6-phosphate -> ADP + D-Fructose 1,6-bisphosphate + H+  (cytosol)
   Genes: ERR2221236.contigs.RAST.CDS.1119
   MetaNetX MNXR102507

5. Fructose-Bisphosphate Aldolase, EC 4.1.2.13
   D-Fructose 1,6-bisphosphate <-> Dihydroxyacetone phosphate + Glyceraldehyde 3-phosphate  (cytosol)
   Genes: ERR2221236.contigs.RAST.CDS.1916
   Rhea 14732; KEGG R01068; MetaNetX MNXR99459

6. Triose-Phosphate Isomerase, EC 5.3.1.1
   Dihydroxyacetone phosphate <-> Glyceraldehyde 3-phosphate  (cytosol)
   Genes: ERR2221236.contigs.RAST.CDS.1298
   KEGG R01015; MetaNetX MNXR104918

7. Glyceraldehyde-3-Phosphate Dehydrogenase, EC 1.2.1.12, 1.2.1.59
   Glyceraldehyde 3-phosphate + NAD+ + phosphate <-> 3-Phospho-D-glyceroyl phosphate + H+ + NADH  (cytosol)
   Genes: ERR2221236.contigs.RAST.CDS.2418 or ERR2221236.contigs.RAST.CDS.1300
   Rhea 10303; KEGG R01061; MetaNetX MNXR100040

8. Phosphoglycerate Kinase, EC 2.7.2.3
   3-Phospho-D-glycerate + ATP <-> 3-Phospho-D-glyceroyl phosphate + ADP  (cytosol)
   Genes: ERR2221236.contigs.RAST.CDS.1299
   Rhea 14804; KEGG R01512; MetaNetX MNXR102538

9. Fructose-Bisphosphatase, EC 3.1.3.11
   D-Fructose 1,6-bisphosphate + H2O -> D-Fructose 6-phosphate + phosphate  (cytosol)
   Genes: ERR2221236.contigs.RAST.CDS.2392
   MetaNetX MNXR99465

10. Glucose-6-Phosphate Isomerase, EC 5.3.1.9
   D-Glucose 6-phosphate <-> D-Fructose 6-phosphate  (cytosol)
   Genes: ERR2221236.contigs.RAST.CDS.830
   MetaNetX MNXR102535

11. phosphoglucomutase, EC 5.4.2.2
   beta D-Glucose 1-phosphate <-> beta-D-glucose 6-phosphate  (cytosol)
   Genes: ERR2221236.contigs.RAST.CDS.595 or ERR2221236.contigs.RAST.CDS.1451
   MetaNetX MNXR6562

12. Phosphoglucomutase, EC 5.4.2.2, 5.4.2.5, 5.4.2.8
   D-Glucose 1-phosphate <-> D-Glucose 6-phosphate  (cytosol)
   KEGG R08639; MetaNetX MNXR102548

13. Salicin 6 phosphate glucohydrolase, EC 3.2.1.86
   H2O + Salicin 6-phosphate -> 2-(Hydroxymethyl)phenol + beta-D-glucose 6-phosphate  (cytosol)
   Genes: ERR2221236.contigs.RAST.CDS.2491 or ERR2221236.contigs.RAST.CDS.155 or ERR2221236.contigs.RAST.CDS.1672 or ERR2221236.contigs.RAST.CDS.2361 or ERR2221236.contigs.RAST.CDS.825 or ERR2221236.contigs.RAST.CDS.1847 or ERR2221236.contigs.RAST.CDS.154
   MetaNetX MNXR54928

14. Arbutin 6-phosphate glucohydrolase, EC 3.2.1.86
   Arbutin 6-phosphate + H2O -> D-Glucose 6-phosphate + Hydroquinone  (cytosol)
   Genes: ERR2221236.contigs.RAST.CDS.155 or ERR2221236.contigs.RAST.CDS.2491 or ERR2221236.contigs.RAST.CDS.1672 or ERR2221236.contigs.RAST.CDS.1847 or ERR2221236.contigs.RAST.CDS.825 or ERR2221236.contigs.RAST.CDS.2361 or ERR2221236.contigs.RAST.CDS.154
   MetaNetX MNXR80352

15. Arbutin 6-phosphate glucohydrolase, EC 3.2.1.86
   Arbutin 6-phosphate + H2O -> beta-D-glucose 6-phosphate + Hydroquinone  (cytosol)
   Genes: ERR2221236.contigs.RAST.CDS.1672 or ERR2221236.contigs.RAST.CDS.155 or ERR2221236.contigs.RAST.CDS.2491 or ERR2221236.contigs.RAST.CDS.154 or ERR2221236.contigs.RAST.CDS.1847 or ERR2221236.contigs.RAST.CDS.2361 or ERR2221236.contigs.RAST.CDS.825
   MetaNetX MNXR79708

16. Acetyl Coenzyme A Synthetase, EC 6.2.1.1
   Acetate + ATP + CoA -> Acetyl-CoA + AMP + Diphosphate  (cytosol)
   Rhea 23179; KEGG R00235; MetaNetX MNXR95413

17. pyruvate dehydrogenase (dihydrolipoamide) reversible, EC 2.3.1.12
   S-Acetyldihydrolipoamide + CoA <-> Acetyl-CoA + dihydrolipoamide  (cytosol)
   Genes: ERR2221236.contigs.RAST.CDS.969
   MetaNetX MNXR55828

18. pyruvate dehydrogenase (dihydrolipoamide dehydrogenase), EC 1.8.1.4
   dihydrolipoamide + NAD+ -> H+ + lipoamide + NADH  (cytosol)
   Genes: ERR2221236.contigs.RAST.CDS.2542 or ERR2221236.contigs.RAST.CDS.970 or ERR2221236.contigs.RAST.CDS.1237
   MetaNetX MNXR55548

19. alcohol dehydrogenase (ethanol), EC 1.1.1.1, 1.1.1.71
   Ethanol + NAD+ <-> Acetaldehyde + H+ + NADH  (cytosol)
   Genes: ERR2221236.contigs.RAST.CDS.420 or ERR2221236.contigs.RAST.CDS.2518
   Rhea 25293; KEGG R00754; MetaNetX MNXR95725

20. 6-phospho-beta-glucosidase, EC 3.2.1.86
   6-Phospho-beta-D-glucosyl-(1,4)-D-glucose + H2O -> D-Glucose 6-phosphate + D-glucose  (cytosol)
   Genes: ERR2221236.contigs.RAST.CDS.825 or ERR2221236.contigs.RAST.CDS.2361 or ERR2221236.contigs.RAST.CDS.1847 or ERR2221236.contigs.RAST.CDS.154 or ERR2221236.contigs.RAST.CDS.2491 or ERR2221236.contigs.RAST.CDS.155 or ERR2221236.contigs.RAST.CDS.1672
   MetaNetX MNXR93692

21. aldose 1-epimerase (glucose), reversible, EC 5.1.3.3
   beta D-glucose <-> D-glucose  (cytosol)
   Genes: ERR2221236.contigs.RAST.CDS.1452 or ERR2221236.contigs.RAST.CDS.110
   MetaNetX MNXR93728

22. Hexokinase (D-Glucose:ATP), EC 2.7.1.1, 2.7.1.2
   ATP + D-glucose -> ADP + D-Glucose 6-phosphate + H+  (cytosol)
   Genes: ERR2221236.contigs.RAST.CDS.255
   Rhea 17828; KEGG R00299; MetaNetX MNXR100612

23. Enolase, EC 4.2.1.11
   D-Glycerate 2-phosphate <-> H2O + Phosphoenolpyruvate  (cytosol)
   Genes: ERR2221236.contigs.RAST.CDS.1297
   Rhea 10167; KEGG R00658; MetaNetX MNXR97932

24. Pyruvate Kinase, EC 2.7.1.40
   ADP + H+ + Phosphoenolpyruvate -> ATP + Pyruvate  (cytosol)
   Genes: ERR2221236.contigs.RAST.CDS.1120
   Rhea 18160; KEGG R00200; MetaNetX MNXR103371

25. L-Lactate Dehydrogenase, EC 1.1.1.27
   L-lactate + NAD+ <-> H+ + NADH + Pyruvate  (cytosol)
   Genes: ERR2221236.contigs.RAST.CDS.2227 or ERR2221236.contigs.RAST.CDS.204
   Rhea 23447; KEGG R00703; MetaNetX MNXR101040

26. Pyruvate,phosphate dikinase., EC 2.7.9.1
   ATP + phosphate + Pyruvate -> AMP + H+ + Phosphoenolpyruvate + Diphosphate  (cytosol)
   Genes: ERR2221236.contigs.RAST.CDS.1098
   MetaNetX MNXR4389

27. fructose-1-phosphate kinase, EC 2.7.1.56
   ATP + D-Fructose 1-phosphate -> ADP + D-Fructose 1,6-bisphosphate + H+  (cytosol)
   Genes: (ERR2221236.contigs.RAST.CDS.2168 or ERR2221236.contigs.RAST.CDS.485) and (ERR2221236.contigs.RAST.CDS.2168 or ERR2221236.contigs.RAST.CDS.2143)
   MetaNetX MNXR2301

28. ATPD-glucose 6-phosphotransferase, EC 2.7.1.1
   ATP + beta D-glucose -> ADP + beta-D-glucose 6-phosphate + H+  (cytosol)
   Genes: ERR2221236.contigs.RAST.CDS.255
   MetaNetX MNXR5673

29. Phosphofructokinase, EC 2.7.1.11
   ATP + D-Tagatose 6-phosphate -> ADP + H+ + D-Tagatose 1,6-biphosphate  (cytosol)
   Genes: ((ERR2221236.contigs.RAST.CDS.2143 or ERR2221236.contigs.RAST.CDS.2168) and (ERR2221236.contigs.RAST.CDS.485 or ERR2221236.contigs.RAST.CDS.2168)) or ERR2221236.contigs.RAST.CDS.1119
   MetaNetX MNXR4173

30. Phosphoglycerate Mutase, EC 5.4.2.1, 5.4.2.11, 5.4.2.12
   D-Glycerate 2-phosphate <-> 3-Phospho-D-glycerate  (cytosol)
   Genes: ERR2221236.contigs.RAST.CDS.745
   Rhea 15904; KEGG R01518; MetaNetX MNXR102547

Genes: ERR2221236.contigs.RAST.CDS.154, ERR2221236.contigs.RAST.CDS.1847, ERR2221236.contigs.RAST.CDS.2361, ERR2221236.contigs.RAST.CDS.825, ERR2221236.contigs.RAST.CDS.1672, ERR2221236.contigs.RAST.CDS.155, ERR2221236.contigs.RAST.CDS.2491, ERR2221236.contigs.RAST.CDS.420, ERR2221236.contigs.RAST.CDS.2518, ERR2221236.contigs.RAST.CDS.1297, ERR2221236.contigs.RAST.CDS.1916, ERR2221236.contigs.RAST.CDS.2392, ERR2221236.contigs.RAST.CDS.2168, ERR2221236.contigs.RAST.CDS.485, ERR2221236.contigs.RAST.CDS.2143, ERR2221236.contigs.RAST.CDS.830, ERR2221236.contigs.RAST.CDS.1452, ERR2221236.contigs.RAST.CDS.110, ERR2221236.contigs.RAST.CDS.2418, ERR2221236.contigs.RAST.CDS.1300, ERR2221236.contigs.RAST.CDS.255, ERR2221236.contigs.RAST.CDS.2227, ERR2221236.contigs.RAST.CDS.204, ERR2221236.contigs.RAST.CDS.969, ERR2221236.contigs.RAST.CDS.2542, ERR2221236.contigs.RAST.CDS.970, ERR2221236.contigs.RAST.CDS.1237, ERR2221236.contigs.RAST.CDS.1119, ERR2221236.contigs.RAST.CDS.1299, ERR2221236.contigs.RAST.CDS.745, ERR2221236.contigs.RAST.CDS.595, ERR2221236.contigs.RAST.CDS.1451, ERR2221236.contigs.RAST.CDS.1098, ERR2221236.contigs.RAST.CDS.1120, ERR2221236.contigs.RAST.CDS.1298

Subsystem: Glycolysis/gluconeogenesis